2763656.3 (emmamglass/ProbioticsAndWomensHealth): Amino sugar and nucleotide sugar metabolism
Organism: Guopingia tenuis
15 reactions and 16 genes.
The model file names no subsystems; reactions are grouped by the subsystem or pathway that their identifiers have in BiGG, VMH, KEGG or MetaCyc, so a group may be only a fragment of its pathway.
The model names genes by KEGG entries, such as bbm:BN115_0139. These are probably homologs, not this organism's own genes.

reaction | equation | compartment | EC | gene rule | PMID
rxn07474_c: rxn07474 | UDP-L-Ara4O + L-Glutamate <-> UDP-L-Ara4N + 2-Oxoglutarate | cytosol | 2.6.1.87, 2.6.1.92 | bbm:BN115_0139 | -
rxn16442_c: 2,3-diacetamido-2,3-dideoxy-alpha-D-glucuronate 2-epimerase | UDP-2,3-diacetamido-2,3-dideoxy-alpha-D-glucuronate <-> UDP-2,3-diacetamido-2,3-dideoxy-alpha-D-mannuronate | cytosol | 5.1.3.23 | elm:ELI_2561 | -
rxn15146_c: CTP:N-acetylneuraminate cytidylyltransferase | 5-acetamido-3,5-dideoxy-D-glycero-beta-D-galacto-non-2-ulopyranosonate + CTP -> CMP-N-acetylneuraminate + PPi + H+ | cytosol | 2.7.7.43 | mprt:ET475_05100 | -
rxn02943_c: Ctp:N-Glycoloylneuraminate Cytidylyltransferase | NeuNGc + CTP -> CMP-NeuNGc + PPi + H+ | cytosol | 2.7.7.43 | mprt:ET475_05100 | -
rxn15005_c: chitobiose N-acetylglucosaminohydrolase | Chitobiose + H2O <-> 2 N-Acetyl-beta-D-glucosamine | cytosol | 3.2.1.52 | aaxa:NCTC10138_00181 or erm:EYR00_13495 | -
rxn02285_c: UDP-N-acetylmuramate:NADP+ oxidoreductase | NADP + UDP-MurNAc <-> NADPH + H+ + UDP-N-acetylglucosamine enolpyruvate | cytosol | 1.1.1.158, 1.3.1.98 | cmiu:B1H56_07950 | -
rxn02284_c: UDP-N-acetylmuramate:NADP+ oxidoreductase | UDP-MurNAc + NAD <-> NADH + H+ + UDP-N-acetylglucosamine enolpyruvate | cytosol | 1.1.1.158, 1.3.1.98 | cmiu:B1H56_07950 | -
rxn07476_c: Udp-4-Deoxy-4-Formamido-L-Arabinose:Undecaprenyl-Phosphate 4-Deoxy-4-Formamido-L-Arabinosyltransferase | UDP-L-Ara4FN + H+ + Undecaprenylphosphate <-> Undecaprenyl phosphate alpha-L-Ara4FN + UDP | cytosol | 2.4.2.-, 2.7.8.30 | dao:Desac_2864 | -
rxn32450_c: Phosphoglucosamine Mutase | D-Glucosamine phosphate <-> D-Glucosamine1-phosphate | cytosol | 5.4.2.10 | cmiu:B1H56_10030 | -
rxn30020_c: Glucosamine-1-Phosphate N-Acetyltransferase | D-Glucosamine1-phosphate + Acetyl-CoA -> CoA + H+ + N-Acetyl-D-glucosamine1-phosphate | cytosol | 2.3.1.157 | cmiu:B1H56_06835 | -
rxn30068_c: Udp-N-Acetylglucosamine Diphosphorylase | N-Acetyl-D-glucosamine1-phosphate + UTP <-> PPi + UDP-N-acetylglucosamine | cytosol | 2.7.7.23 | cmiu:B1H56_06835 | -
rxn00298_c: UDP-N-acetyl-D-glucosamine:NAD+ 6-oxidoreductase | H2O + 2 NAD + UDP-N-acetylglucosamine <-> UDP-N-acetyl-D-glucosaminouronate + 2 NADH + 3 H+ | cytosol | 1.1.1.136 | euu:ADJ67_02495 | -
rxn00297_c: UDP-N-acetyl-D-glucosamine 2-epimerase | UDP-N-acetylglucosamine <-> UDP-N-acetyl-D-mannosamine | cytosol | 5.1.3.14 | bpro:PMF13cell1_00160 | -
rxn00461_c: Phosphoenolpyruvate:Udp-N-Acetyl-D-Glucosamine 1-Carboxyvinyl-Transferase | UDP-N-acetylglucosamine + Phosphoenolpyruvate -> UDP-N-acetylglucosamine enolpyruvate + Phosphate | cytosol | 2.5.1.7 | cmiu:B1H56_05515 or orn:DV701_03615 or tki:TKV_c15410 or pra:PALO_04855 | -
rxn16543_c: Udp-N-Acetylglucosamine Hydro-Lyase (Inverting; Udp-2-Acetamido-2,6-Dideoxy-Beta-L-Arabino-Hexos-4-Ulose-Forming) | UDP-N-acetylglucosamine -> UDP-2-acetamido-2,6-dideoxy-beta-L-arabino-4-hexulose + H2O | cytosol | 4.2.1.115 | gah:GAH_01467 | -